Oxidative Phosphorylation in Faecalicatena fissicatena KCTC 15010
Subsystem of EMBL GEMs Faecalicatena fissicatena KCTC 15010, a genome-scale metabolic model of Faecalicatena fissicatena KCTC 15010. It holds 7 reactions and 7 genes.
The model file names no subsystems; reactions are grouped by the subsystem or pathway that their identifiers have in BiGG, VMH, KEGG or MetaCyc, so a group may be only a fragment of its pathway.

1. Calcium transport via ABC system (CA2abc), EC 3.6.3.8
   ATP [cytosol] + H2O [cytosol] + Calcium [extracellular space] → ADP [cytosol] + Calcium [cytosol] + H+ [cytosol] + Phosphate [cytosol]
   Genes: WP_035314716.1

2. L-Lactate dehydrogenase (ubiquinone) (L_LACD2), EC 1.1.2.3
   L-Lactate + Ubiquinone-8 → Pyruvate + Ubiquinol-8  (cytosol)
   Genes: WP_047772870.1

3. L-Lactate dehydrogenase (menaquinone) (L_LACD3), EC 1.1.2.3
   L-Lactate + Menaquinone 8 → Menaquinol 8 + Pyruvate  (cytosol)
   Genes: WP_047772870.1

4. NAD transhydrogenase (NADTRHD), EC 1.6.1.3
   NAD+ + NADPH → NADH + NADP+  (cytosol)
   Genes: WP_047776958.1

5. Tetrathionate Dehydrogenase ubiquinone 8  periplasm (TETDHpp3)
   Ubiquinol-8 [cytosol] + Tetrathionate [periplasm] → Ubiquinone-8 [cytosol] + 2 H+ [periplasm] + 2 Thiosulfate [periplasm]

6. Thiosulfate Dehydrogenase Demethylmenaquinol 8  periplasm (TSULDHpp2)
   2-Demethylmenaquinol 8 [cytosol] + 2 H+ [periplasm] + Thiosulfate [periplasm] → 2-Demethylmenaquinone 8 [cytosol] + 2 H+ [cytosol] + Hydrogen sulfide [periplasm] + Sulfite [periplasm]

7. Thioredoxin reductase (NADPH) (TRDR), EC 1.8.1.9
   H+ + NADPH + Oxidized thioredoxin → NADP+ + Reduced thioredoxin  (cytosol)
   Genes: WP_009005461.1 or WP_047778098.1 or WP_047778100.1 or WP_083806113.1 or (WP_047778098.1 and WP_047778100.1) or (WP_047778098.1 and WP_083806113.1)

Genes: WP_035314716.1, WP_047772870.1, WP_047776958.1, WP_009005461.1, WP_047778098.1, WP_047778100.1, WP_083806113.1